A KEGG organism pathway
Organism: Candidatus Kinetoplastidibacterium galati (Prokaryotes > Bacteria > Betaproteobacteria > Kinetoplastidibacterium)
The steps and any description are KEGG's general ones. This genome's genes are matched to them by orthology.

[Genes]
* ST1E_0852: DNA ligase (NAD+) [K01972; EC 6.5.1.2]
* ST1E_0746: DNA polymerase I [K02335; EC 2.7.7.7]
* ST1E_0520: ATP-dependent DNA helicase UvrD/PcrA/SRS2 [K03657; EC 5.6.2.4]
* ST1E_0150: excinuclease ABC subunit A uvrA [K03701]
* ST1E_0536: excinuclease ABC subunit B [K03702]
* ST1E_0452: excinuclease ABC subunit C [K03703]
* ST1E_0861: transcription-repair coupling factor (superfamily II helicase) [K03723; EC 5.6.2.4]

This pathway is Nucleotide excision repair - Candidatus Kinetoplastidibacterium galati.
KEGG pathway kga03420
Class: Genetic Information Processing > Replication and repair
